A KEGG organism pathway
Organism: Sphingomonas alpina (Prokaryotes > Bacteria > Alphaproteobacteria > Sphingomonas)
Derived from the reference map by orthology, which does not show that the pathway is active here.

Reactions:
2-Hydroxy-2,4-pentadienoate => 4-Hydroxy-2-oxopentanoate. 2-Hydroxy-2,4-pentadienoate + H2O <=> 4-Hydroxy-2-oxopentanoate (R02601, EC 4.2.1.80). Catalysed by 2-keto-4-pentenoate hydratase: H3Z74_23385.
2-Hydroxy-5-methyl-cis,cis-muconate <=> 2-Oxo-5-methyl-cis-muconate (R05389, EC 5.3.2.6). Catalysed by 4-oxalocrotonate tautomerase: H3Z74_15505, H3Z74_19300.

Compounds on the reference map, across all species:
Pyruvate; Acetyl-CoA; Acetaldehyde; Propanoyl-CoA; Propanal; 2-Hydroxy-2,4-pentadienoate; Toluate; 2,3-Dihydroxytoluene; 4-Hydroxy-2-oxopentanoate; 2-Hydroxy-6-keto-2,4-heptadienoate; p-Cymene; p-Cumic alcohol; 4-Isopropylbenzaldehyde; p-Cumate; cis-2,3-Dihydroxy-2,3-dihydro-p-cumate; 2,3-Dihydroxy-p-cumate; 2-Hydroxy-3-carboxy-6-oxo-7-methylocta-2,4-dienoate; 2-Hydroxy-6-oxo-7-methylocta-2,4-dienoate; 1,6-Dihydroxy-5-methylcyclohexa-2,4-dienecarboxylate; cis-1,2-Dihydroxy-4-methylcyclohexa-3,5-diene-1-carboxylate; 4-Methylcatechol; 1,2-Dihydroxy-6-methylcyclohexa-3,5-dienecarboxylate; p-Xylene; 4-Methylbenzyl alcohol; p-Tolualdehyde; 2-Hydroxy-5-methyl-cis,cis-muconic semialdehyde; 4-Hydroxy-2-oxohexanoic acid; m-Xylene; 3-Methylbenzaldehyde; m-Methylbenzoate; o-Xylene; 2-Methylbenzyl alcohol; 2-Methylbenzaldehyde; o-Toluate; 3-Methylbenzyl alcohol; 2-Hydroxy-5-methyl-cis,cis-muconate; 2-Oxo-5-methyl-cis-muconate; 2-Hydroxy-cis-hex-2,4-dienoate

This pathway is Xylene degradation - Sphingomonas alpina.
KEGG pathway spap00622
Class: Metabolism > Xenobiotics biodegradation and metabolism

Related pathways:
Glycolysis / Gluconeogenesis; Citrate cycle (TCA cycle); Toluene degradation; Propanoate metabolism
